MapMan bin: Protein modification > glycosylation > N-linked glycosylation > complex N-glycan maturation > class-I alpha-mannosidase I
Species: Spirodela polyrhiza
Database: MapMan bin assignment (MapMan store resource 545)
Identifier: 18.1.1.6.3
Parent bin: Protein modification > glycosylation > N-linked glycosylation > complex N-glycan maturation

Genes assigned to this bin (2):
- spipo1g0125900
- spipo7g0006700
